XMP biosynthesis via de novo pathway in Natrialba magadii ATCC 43099

Class: Purine metabolism. Proteins placed by automatic annotation (unreviewed entries).

Sub-pathway: XMP from IMP
Step 1 of 1: IMP dehydrogenase (EC 1.1.1.205). Genes: guaB1 (Nmag_0653, D3SZA4)
  IMP + NAD(+) + H2O = XMP + NADH + H(+) [RHEA:11708]
